# LOC107410460 targets

Organism: Ziziphus jujuba
Source: PlantRegMap
Method: promoter motif matches that lie in conserved elements or pass the FunTFBS conservation filter

Targets with a functional binding site (FunTFBS) (4):
LOC107412141, LOC107412713, LOC107422271, LOC107426911

Targets with a motif in a conserved element (45):
LOC107415773, LOC107435778, LOC107431470, LOC107435238, LOC107433935, LOC107414934, LOC107414865, LOC107411195, LOC107422529, LOC107423971, LOC107429742, LOC107421189, LOC107418424, LOC107434205, LOC107416354, LOC107419914, LOC107406952, LOC107406851, LOC107432984, LOC107418356, LOC107420715, LOC107422966, LOC107433113, LOC107423064, LOC107404119,
LOC107420945, LOC107423995, LOC107407418, LOC107424150, LOC107435447, LOC107435828, LOC107412724, LOC107421091, LOC107405381, LOC107417046, LOC107403808, LOC107416997, LOC107416935, LOC107432123, LOC107424648, LOC107429706, LOC107407267, LOC107413624, LOC107415309, LOC107427191

Product: protein ETHYLENE INSENSITIVE 3
